Organism: Cryobacterium lyxosi. Proteins placed by automatic annotation (unreviewed entries).

Sub-pathway: (S)-3-hydroxy-3-methylglutaryl-CoA from (R)-mevalonate
Step 1 of 1: hydroxymethylglutaryl-CoA reductase (EC 1.1.1.88). Genes: E3T27_05625 (A0A4R8ZIH0)
  (R)-mevalonate + 2 NAD(+) + CoA = (3S)-3-hydroxy-3-methylglutaryl-CoA + 2 NADH + 2 H(+) [RHEA:14833]

Pathway: (R)-mevalonate degradation (metabolic intermediate metabolism) in Cryobacterium lyxosi.
